A KEGG organism pathway
Organism: Lutra lutra (Eurasian river otter) (Eukaryotes > Animals > Mammals > Carnivora)
Derived from the reference map by orthology, which does not show that the pathway is active here.

Genes
* NGFR (125087886): tumor necrosis factor receptor superfamily member 16 [K02583]
* 125086028: membrane cofactor protein-like isoform X1 [K04007]
* 125086032: membrane cofactor protein-like [K04007]
* CHRNA1 (125095758): nicotinic acetylcholine receptor alpha-1 [K04803]
* NCAM1 (125078626): neural cell adhesion molecule 1 isoform X1 [K06491]
* NCAM2 (125095343): neural cell adhesion molecule 2 isoform X1 [K06491]
* SLAMF1 (125086128): signaling lymphocytic activation molecule-like isoform X1 [K06536]
* 125085754: CD209 antigen-like protein E isoform X1 [K06563]
* NECTIN4 (125086305): poliovirus receptor-related 4 [K06593]
* NPC1 (125081875): NPC intracellular cholesterol transporter 1 [K12385]

The pathway described above: Virion - Ebolavirus, Lyssavirus and Morbillivirus - Lutra lutra (Eurasian river otter)
KEGG pathway llv03265
Class: Genetic Information Processing > Information processing in viruses
